Lipopolysaccharide Biosynthesis / Recycling in Thermococcus gammatolerans EJ3
Subsystem of KBase model GCF_000022365.1, a genome-scale metabolic model of Thermococcus gammatolerans EJ3. It holds 10 reactions.
The model file names no subsystems; reactions are grouped by the subsystem or pathway that their identifiers have in BiGG, VMH, KEGG or MetaCyc, so a group may be only a fragment of its pathway.

reaction | equation | compartment | EC | gene rule | PMID
rxn08708_c0: LPS heptose kinase I (LPS core synthesis) | ATP + heptosyl-heptosyl-kdo2-lipidA → ADP + 4 H+ + phospho-heptosyl-heptosyl-kdo2-lipidA | cytosol | - | - | -
rxn08712_c0: heptosyltransferase III (LPS core synthesis) | ADP-L-glycero-D-manno-heptose + phospho-heptosyl-heptosyl-kdo2-lipidA → ADP + heptosyl-phospho-heptosyl-heptosyl-kdo2-lipidA | cytosol | - | - | -
rxn08709_c0: LPS heptose kinase II (LPS core synthesis) | ATP + heptosyl-phospho-heptosyl-heptosyl-kdo2-lipidA → ADP + H+ + phospho-heptosyl-phospho-heptosyl-heptosyl-kdo2-lipidA | cytosol | - | - | -
rxn08954_c0: 3-deoxy-D-manno-octulosonic acid transferase III (LPS core biosynthesis) | CMP-KDO + phospho-heptosyl-phospho-heptosyl-heptosyl-kdo2-lipidA → CMP + H+ + kdo-phospho-heptosyl-phospho-heptosyl-heptosyl-kdo2-lipidA | cytosol | - | - | -
rxn09225_c0: rhamnosyltransferase I (LPS core biosynthesis) | 4 H+ + dTDP-rhamnose + kdo-phospho-heptosyl-phospho-heptosyl-heptosyl-kdo2-lipidA → dTDP + inner core oligosaccharide lipid A | cytosol | - | - | -
rxn08618_c0: glucosyltransferase I (LPS core synthesis) | UDP-glucose + inner core oligosaccharide lipid A → UDP + 4 H+ + glucosyl-inner core oligosaccharide lipid A | cytosol | - | - | -
rxn08583_c0: galactosyltransferase I (LPS core synthesis) | UDP-glucose + glucosyl-inner core oligosaccharide lipid A → UDP + galactosyl-glucosyl-inner core oligosaccharide lipid A | cytosol | - | - | -
rxn08619_c0: glucosyltransferase II (LPS core synthesis) | UDP-glucose + galactosyl-glucosyl-inner core oligosaccharide lipid A → UDP + glucosyl-galactosyl-glucosyl-inner core oligosaccharide lipid A | cytosol | - | - | -
rxn08620_c0: glucosyltransferase III (LPS core synthesis) | UDP-glucose + glucosyl-galactosyl-glucosyl-inner core oligosaccharide lipid A → UDP + glucosyl-glucosyl-galactosyl-glucosyl-inner core oligosaccharide lipid A | cytosol | - | - | -
rxn08713_c0: heptosyltransferase IV (LPS core synthesis) | ADP-L-glycero-D-manno-heptose + glucosyl-glucosyl-galactosyl-glucosyl-inner core oligosaccharide lipid A → ADP + core oligosaccharide lipid A | cytosol | - | - | -